# Axin2
Organism: Rattus norvegicus (translated from human by orthology)
Identifier: O70240
Protein name: Axin-2

Regulation collected from pathway and interaction resources:
1. Ctnnb1 activates Axin2 [ACSN, HINT, HPRD, NetPath, Wang; PMID 11955436, 11967263, 12051714, 15766563, 16039586, 16940750, 17143292, 19619488, 19751508, 22270359, 22699938, 23343194, 7542250, 8666229, 10966653, 22056988, 9566905, 9554852]
2. A6IXY6 activates Axin2 [ACSN, Wang; PMID 11955436, 11967263, 12051714, 15766563, 16039586, 16940750, 17143292, 19619488, 19751508, 22270359, 22699938, 23343194, 7542250, 8666229]
3. Lef1 activates Axin2 [ACSN, Wang; PMID 11955436, 11967263, 12051714, 16940750, 19751508, 22270359, 7542250, 8666229]
4. Tcf3 activates Axin2 [ACSN, Wang; PMID 11955436, 11967263, 12051714, 16940750, 19751508, 22270359, 7542250, 8666229]
5. Gsk3b acts on Axin2 [HINT, HPRD, IntAct, NetPath, PhosphoPoint, Wang; PMID 29568061, 30824926, 32707033, 33961781, 10966653, 9566905, 9554852]
6. Hdac1 (Histone deacetylase 1) inhibits Axin2 [ACSN, Wang; PMID 15576399, 17666529, 19923891, 20682799, 21734722, 22290435, 22761862]
7. Plk1 activates Axin2 [ACSN, PhosphoSite, REACH, SIGNOR, Sparser, iPTMnet; PMID 18931676, 19270156, 19622404, 19686080, 26438599, 28415805, 29716963]
8. Rnf146 inhibits Axin2 [ACSN, SIGNOR; PMID 17825467, 19759537, 21799911, 22274711, 21478859]
9. Tnks inhibits Axin2 [ACSN, SIGNOR; PMID 17825467, 19759537, 21799911, 22154485]
10. Tnks2 inhibits Axin2 [ACSN, SIGNOR; PMID 17825467, 19759537, 21799911, 22154485]
11. Csnk1e acts on Axin2 [CancerCellMap, Cui2007, HPRD, PhosphoPoint, Wang; PMID 12183362]
12. Signalling regulators without a cited paper, each activates Axin2: A6IHE1, Esr1, Med12, Tbl1x, Tcf7l1, Tcf7l2, Tnik [Wang]
13. Signalling regulators without a cited paper, each inhibits Axin2: Ranbp3 [Wang]
14. Ctnnb1 induces transcription of Axin2 [NTNU.Curated, Pavlidis2021, TFactS; PMID 11809808, 11809809, 11940574, 12711682, 15473860, 22615875, 24447505]
15. Tcf7l2 induces transcription of Axin2 [HOCOMOCO, IntAct, JASPAR, KEGG, NTNU.Curated, Pavlidis2021, ReMap, TFactS, DoRothEA confidence A; PMID 11809808, 11809809, 11940574, 12711682, 15473860, 24447505]
16. Cdx2 induces transcription of Axin2 [ExTRI, NTNU.Curated, ReMap, TRRUST, DoRothEA confidence A; PMID 23393221, 24501326]
17. Myc (Myc proto-oncogene protein) induces transcription of Axin2 [ExTRI, ReMap, TRRUST, DoRothEA confidence B; PMID 19149881, 24299953]
18. Runx2 represses transcription of Axin2 [ExTRI, GEREDB, NTNU.Curated; PMID 19585539, 23300083]
19. A6JFJ9 represses transcription of Axin2 [NTNU.Curated; PMID 21957254]
20. Ascl1 (Achaete-scute homolog 1) induces transcription of Axin2 [Pavlidis2021; PMID 23707066]
21. Foxp3 regulates transcription of Axin2 [HTRIdb; PMID 20554955]
22. Nfatc4 (Nuclear factor of activated T-cells, cytoplasmic 4) represses transcription of Axin2 [GOA; PMID 21880741]
23. Runx3 induces transcription of Axin2 [ExTRI, NTNU.Curated; PMID 24447505]
24. Satb2 represses transcription of Axin2 [Pavlidis2021; PMID 27784965]
25. Sox4 induces transcription of Axin2 [TRRUST, DoRothEA confidence D; PMID 22098624]
26. Wnt3a induces transcription of Axin2 [GOA; PMID 26687115]
27. Transcription factors without a cited paper, each regulates transcription of Axin2: Esr1 [IntAct, PAZAR, DoRothEA confidence A]; Lef1 [HOCOMOCO, KEGG, ReMap, DoRothEA confidence B]; Tcf7 [ARACNe-GTEx, HOCOMOCO, KEGG, ReMap, DoRothEA confidence A]; Tcf7l1 [HOCOMOCO, KEGG, DoRothEA confidence C]
28. Phosphorylation at Ser311 by Plk1 [PhosphoSite, REACH, SIGNOR, Sparser; PMID 28415805, 29716963, 26438599]
29. Binding partners, no direction known: A6JGZ7 [HuRI, Wang]; Eps8 [Cui2007, Wang]; Ppp2cb [IntAct, Wang; PMID 10698523]; Rchy1 [Cui2007, Wang]; Smad3 [Cui2007, HPRD, NetPath, Wang; PMID 11438668]; Usp6nl [Cui2007, Wang]